Organism: Marinobacter nauticus. Proteins placed by automatic annotation (unreviewed entries).

Sub-pathway: L-homoserine from L-aspartate
Step 1 of 3: aspartate kinase (EC 2.7.2.4). Genes: BEE62_08480 (A0A1M2UXQ5)
  L-aspartate + ATP = 4-phospho-L-aspartate + ADP [RHEA:23776]
Step 2 of 3: aspartate-semialdehyde dehydrogenase (EC 1.2.1.11). Genes: asd (BEE62_10740, A0A1M2UYU8)
  L-aspartate 4-semialdehyde + phosphate + NADP(+) = 4-phospho-L-aspartate + NADPH + H(+) [RHEA:24284]
Step 3 of 3: homoserine dehydrogenase (EC 1.1.1.3). Genes: BEE62_14290 (A0A1M2V0M3)
  L-homoserine + NAD(+) = L-aspartate 4-semialdehyde + NADH + H(+) [RHEA:15757]

Sub-pathway: O-succinyl-L-homoserine from L-homoserine
Step 1 of 1: homoserine O-succinyltransferase (EC 2.3.1.46). Genes: metXS (BEE62_17770, A0A1M2US62)
  L-homoserine + succinyl-CoA = O-succinyl-L-homoserine + CoA [RHEA:22008]

Sub-pathway: L-homocysteine from O-succinyl-L-homoserine
Step 1 of 1. Genes: metZ (BEE62_10685, A0A1M2UYW9)
  O-succinyl-L-homoserine + hydrogen sulfide = L-homocysteine + succinate [RHEA:27826]

Sub-pathway: L-methionine from L-homocysteine (MetE route)
Step 1 of 1: 5-methyltetrahydropteroyltriglutamate--homocysteine S-methyltransferase (EC 2.1.1.14). Genes: metE (BEE62_15840, A0A1M2UT75)
  5-methyltetrahydropteroyltri-L-glutamate + L-homocysteine = tetrahydropteroyltri-L-glutamate + L-methionine [RHEA:21196]

Sub-pathway: L-methionine from L-homocysteine (MetH route)
Step 1 of 1: methionine synthase (EC 2.1.1.13). Genes: BEE62_10560 (A0A1M2UYS5)
  (6S)-5-methyl-5,6,7,8-tetrahydrofolate + L-homocysteine = (6S)-5,6,7,8-tetrahydrofolate + L-methionine [RHEA:11172]

Pathway: L-methionine biosynthesis via de novo pathway (amino-acid biosynthesis) in Marinobacter nauticus.
